Pathway: Arginine biosynthesis - Mycobacterium mantenii
KEGG pathway mman00220
Organism: Mycobacterium mantenii (Prokaryotes > Bacteria > Actinomycetota > Mycobacterium)
Projected from a reference pathway through KEGG orthologs, so not all of it need apply to this organism.
Class: Metabolism > Amino acid metabolism

Ornithine-ammonia cycle (module M00978, complete in this genome):
1. Ammonia => L-Glutamine. ATP + L-Glutamate + Ammonia <=> ADP + Orthophosphate + L-Glutamine (R00253, EC 6.3.1.2). Catalysed by glutamine synthetase: glnA4 (MMAN_02330), glnA3 (MMAN_12360), glnA1 (MMAN_17550), glnA2 (MMAN_17610).
2. L-Glutamine => Carbamoyl phosphate. 2 ATP + L-Glutamine + HCO3- + H2O <=> 2 ADP + Orthophosphate + L-Glutamate + Carbamoyl phosphate (R00575, EC 6.3.5.5). Catalysed by carbamoyl-phosphate synthase large subunit: carB (MMAN_06140); carbamoyl-phosphate synthase small subunit: carA (MMAN_06130).
3. Carbamoyl phosphate => L-Citrulline. Carbamoyl phosphate + L-Ornithine <=> Orthophosphate + L-Citrulline (R01398, EC 2.1.3.3). Catalysed by ornithine carbamoyltransferase: argF (MMAN_09000).
4. L-Citrulline => N-(L-Arginino)succinate. ATP + L-Citrulline + L-Aspartate <=> AMP + Diphosphate + N-(L-Arginino)succinate (R01954, EC 6.3.4.5). Catalysed by argininosuccinate synthase: argG (MMAN_09020).
5. N-(L-Arginino)succinate => L-Arginine. N-(L-Arginino)succinate <=> Fumarate + L-Arginine (R01086, EC 4.3.2.1). Catalysed by argininosuccinate lyase: argH (MMAN_09030).
6. L-Arginine => CO2 + Ammonia. L-Arginine + 2 H2O <=> L-Ornithine + CO2 + 2 Ammonia (R13308, EC 3.5.3.27). Catalysed by arginine dihydrolase: MMAN_19920.

Ornithine biosynthesis, glutamate => ornithine (module M00028, complete in this genome):
1. L-Glutamate => N-Acetyl-L-glutamate. Acetyl-CoA + L-Glutamate <=> CoA + N-Acetyl-L-glutamate (R00259, EC 2.3.1.1). Catalysed by amino-acid N-acetyltransferase: MMAN_03340; glutamate N-acetyltransferase / amino-acid N-acetyltransferase: argJ (MMAN_08970); N-acetylglutamate synthase: MMAN_34510.
2. N-Acetyl-L-glutamate => N-Acetyl-L-glutamate 5-phosphate. ATP + N-Acetyl-L-glutamate <=> ADP + N-Acetyl-L-glutamate 5-phosphate (R02649, EC 2.7.2.8). Catalysed by acetylglutamate kinase: argB (MMAN_08980).
3. N-Acetyl-L-glutamate 5-phosphate => N-Acetyl-L-glutamate 5-semialdehyde. N-Acetyl-L-glutamate 5-semialdehyde + Orthophosphate + NADP+ <=> N-Acetyl-L-glutamate 5-phosphate + NADPH + H+ (R03443, EC 1.2.1.38). Catalysed by N-acetyl-gamma-glutamyl-phosphate reductase: argC (MMAN_08960).
4. N-Acetyl-L-glutamate 5-semialdehyde => N-Acetylornithine. N-Acetylornithine + 2-Oxoglutarate <=> N-Acetyl-L-glutamate 5-semialdehyde + L-Glutamate (R02283, EC 2.6.1.11). Catalysed by acetylornithine/N-succinyldiaminopimelate aminotransferase: argD (MMAN_08990).
5. N-Acetylornithine <=> L-Ornithine. N-Acetylornithine + L-Glutamate <=> L-Ornithine + N-Acetyl-L-glutamate (R02282, EC 2.3.1.35). Catalysed by glutamate N-acetyltransferase / amino-acid N-acetyltransferase: argJ.

Further reactions:
  L-Glutamate <=> Ammonia. L-Glutamate + NAD+ + H2O <=> 2-Oxoglutarate + Ammonia + NADH + H+ (R00243, EC 1.4.1.2). Catalysed by glutamate dehydrogenase: gdh (MMAN_24080).
  L-Arginine <=> L-Citrulline. L-Arginine + H2O <=> L-Citrulline + Ammonia (R00552, EC 3.5.3.6). Catalysed by arginine deiminase: arcA (MMAN_53350).
  L-Glutamine => Ammonia. L-Glutamine + H2O <=> L-Glutamate + Ammonia (R00256, EC 3.5.1.2, 6.3.5.5). Catalysed by carbamoyl-phosphate synthase large subunit: carB; carbamoyl-phosphate synthase small subunit: carA; phosphoribosylformylglycinamidine synthase subunit PurQ / glutaminase: purQ (MMAN_49280).
  Urea => Ammonia + HCO3-. Urea + 2 H2O <=> HCO3- + 2 Ammonia (R13420, EC 3.5.1.5). Catalysed by urease subunit alpha: ureC (MMAN_11900); urease subunit beta: ureB (MMAN_11890); urease subunit gamma: ureA (MMAN_11880).
  2-Oxoglutarate => L-Glutamate. L-Alanine + 2-Oxoglutarate <=> Pyruvate + L-Glutamate (R00258, EC 2.6.1.2). Catalysed by alanine-synthesizing transaminase: aspC (MMAN_35420).

Modules complete in this genome:
  Ornithine biosynthesis, glutamate => ornithine (M00028)
  Arginine biosynthesis, ornithine => arginine (M00844)
  Ornithine-ammonia cycle (M00978)
